EMBL GEMs Hugenholtzia roseola DSM 9546: genome-scale metabolic model of Hugenholtzia roseola DSM 9546
Built automatically with CarveMe from the RefSeq genome (Machado et al. 2018, PMID 30192979).

The model has 1207 reactions, 943 metabolites and 482 genes. Metabolites by compartment: cytosol 708, periplasm 129, extracellular space 106.
The model file names no subsystems; reactions are grouped by the subsystem or pathway that their identifiers have in BiGG, VMH, KEGG or MetaCyc, so a group may be only a fragment of its pathway.

Subsystems (reactions, genes):
- Cell Envelope Biosynthesis: 106, 35
- Exchange and demand reactions: 106, 0
- Cofactor and Prosthetic Group Biosynthesis: 99, 85
- Nucleotide Salvage Pathway: 91, 43
- Glycerophospholipid metabolism: 71, 8
- Transport, Inner Membrane: 55, 14
- Transport, Outer Membrane Porin: 53, 3
- Membrane Lipid Metabolism: 41, 15
- Alternate Carbon Metabolism: 39, 27
- Lipopolysaccharide Biosynthesis / Recycling: 39, 20
- Transport: 32, 18
- Inorganic Ion Transport and Metabolism: 29, 12
- Murein Recycling: 28, 15
- Transport, extracellular: 27, 11
- Purine and Pyrimidine Biosynthesis: 22, 20
- Methionine Metabolism: 21, 12
- Tyrosine, Tryptophan, and Phenylalanine Metabolism: 18, 17
- Lysine metabolism: 16, 7
- Arginine and proline metabolism: 15, 13
- Reactions with no subsystem: 15, 12
- Histidine metabolism: 15, 13
- Glycolysis / Gluconeogenesis: 14, 16
- Murein Biosynthesis: 12, 5
- Threonine and Lysine Metabolism: 11, 10
- Folate Metabolism: 11, 9
- Transport, Outer Membrane: 10, 2
- Amino acids and related molecules: 10, 5
- Citric Acid Cycle: 9, 12
- Cysteine Metabolism: 9, 14
- Valine, leucine, and isoleucine metabolism: 8, 4
- Glycine and Serine Metabolism: 8, 9
- Pentose phosphate pathway: 7, 6
- Tyrosine metabolism: 6, 3
- Lipids: 6, 5
- Nitrogen metabolism: 6, 4
- Alanine and Aspartate Metabolism: 6, 8
- Anaplerotic Reactions: 6, 7
- NAD Metabolism: 6, 3
- Vitamins and Cofactor Biosynthesis: 5, 4
- Amino Acid Metabolism: 5, 6
- Valine, leucine and isoleucine degradation: 5, 2
- 4 hydroxyphenylacetate catabolism: 4, 3
- Pyruvate metabolism: 4, 3
- Lysine biosynthesis: 4, 3
- Sulfur metabolism: 4, 2
- Glutamate metabolism: 4, 4
- Nucleotide Metabolism: 3, 3
- TCA cycle: 3, 4
- Methylglyoxal Metabolism: 3, 3
- Pyrimidine metabolism: 3, 2
- Sterol Biosynthesis: 3, 1
- Fatty Acid Metabolism: 3, 0
- Glyoxylate and dicarboxylate metabolism: 3, 4
- Glycine, serine, alanine, and threonine metabolism: 3, 2
- Oxidative Phosphorylation: 3, 7
- Fatty Acid Degradation: 2, 3
- Propanoate metabolism: 2, 4
- Nucleotides: 2, 3
- Glycerolipid metabolism: 2, 4
- Glycine, serine and threonine metabolism: 2, 1
- Membrane bioenergetics: 2, 1
- Riboflavin metabolism: 2, 2
- Polyprenyl Metabolism: 2, 1
- Central Metabolism: 2, 5
- Glutathione metabolism: 2, 1
- Biomass and maintenance functions: 2, 3
- Gluconeogenesis: 2, 1
- Respiration: 2, 2
- Ubiquinone and other terpenoid-quinone biosynthesis: 1, 1
- Urea cycle and metabolism of amino groups: 1, 1
- Aminosugars metabolism: 1, 0
- IMP Biosynthesis: 1, 2
- Redox Metabolism: 1, 2
- Carbohydrates and related molecules: 1, 2
- Purine metabolism: 1, 0
- Phenylalanine, tyrosine and tryptophan biosynthesis: 1, 2
- Urea cycle/amino group metabolism: 1, 1
- Alternate Carbon and Nitrogen source, Amines and Polyamines Metabolism: 1, 1
- Other Amino Acid Metabolism: 1, 0
- Folate biosynthesis: 1, 2
- UTP/CTP de novo Synthesis: 1, 1
- Tetrahydrobiopterin: 1, 0
- Energy Metabolism: 1, 0
- One carbon pool by folate: 1, 2
- Putative Transporters: 1, 0
- Calvin cycle/Pentose phosphate pathway: 1, 0
- Butanoate metabolism: 1, 1
- Terpenoid backbone biosynthesis: 1, 1
- Citrate cycle (TCA cycle): 1, 1
- Respiratory chain: 1, 0
- 1 2 Propanediol Catabolism: 1, 0
- Wood Ljungadhl Pathway: 1, 0
- Nicotinate and nicotinamide metabolism: 1, 1
- Other: 1, 0
- Nitrite metabolism: 1, 1
- Aromatic Compound degradation: 1, 0
- Homogentisate Pathway: 1, 1
- Nucleotides and nucleic acids: 1, 3
- Vitamin B6 metabolism: 1, 2
- Pyridoxine Metabolism: 1, 1
- Lipopolysaccharide biosynthesis: 1, 1
- Cofactor and Prosthetic Group Metabolism: 1, 2
- Tryptophan metabolism: 1, 1
- UREA CYCLE: 1, 0

Biomass reaction Biomass reaction: 0.000215957 10-Formyltetrahydrofolate + 0.497466 L-Alanine + 0.000215957 S-Adenosyl-L-methionine + 0.286451 L-Arginine + 0.233442 L-Asparagine + 0.233442 L-Aspartate + 52.4155 ATP + 0.00504062 Calcium + 0.00504062 Chloride + 0.000557809 Coenzyme A + 9.68419e-05 Co2+ + 0.129292 CTP + 0.000686609 Cu2+ + 0.0886878 L-Cysteine + 0.0253397 DATP + 0.0261638 DCTP + 0.0261638 DGTP + 0.0253397 DTTP + 0.000215957 Flavin adenine dinucleotide oxidized + 0.00650293 Fe2+ + 0.00756142 Fe3+ + 0.254849 L-Glutamine + 0.254849 L-Glutamate + 0.59329 Glycine + 0.208303 GTP + 47.0666 H2O + 0.0917461 L-Histidine + 0.281354 L-Isoleucine + 0.189029 Potassium + 0.436303 L-Leucine + 0.332324 L-Lysine + 0.148832 L-Methionine + 0.00840103 Magnesium + 0.000215957 5,10-Methylenetetrahydrofolate + 0.000669178 Mn2+ + 9.68419e-05 Menaquinol 8 + 0.00177318 Nicotinamide adenine dinucleotide + 0.000432883 Nicotinamide adenine dinucleotide phosphate + 0.179414 L-Phenylalanine + 0.214074 L-Proline + 0.000215957 Pyridoxal 5'-phosphate + 0.000215957 Riboflavin + 0.208977 L-Serine + 0.004201 Sulfate + 0.000215957 5,6,7,8-Tetrahydrofolate + 0.000215957 Thiamine diphosphate + 0.245675 L-Threonine + 0.0550478 L-Tryptophan + 0.133541 L-Tyrosine + 0.0968419 Undecaprenyl-diphospho-N-acetylmuramoyl-(N-acetylglucosamine)-L-ala-D-glu-meso-2,6-diaminopimeloyl-D-ala-D-ala + 0.139553 UTP + 0.409798 L-Valine + 0.000330231 Zinc => 52.2462 ADP + 52.2462 H+ + 52.242 Phosphate + 0.749462 Diphosphate